Dimethylallyl diphosphate biosynthesis in Cognatundibacterium oligocarboniphilum

Class: Isoprenoid biosynthesis. Proteins placed by automatic annotation (unreviewed entries).

Sub-pathway: dimethylallyl diphosphate from (2E)-4-hydroxy-3-methylbutenyl diphosphate
Step 1 of 1: 4-hydroxy-3-methylbut-2-enyl diphosphate reductase (EC 1.17.7.4). Genes: ispH (HV832_05140, A0A850QCB2)
  dimethylallyl diphosphate + 2 oxidized [2Fe-2S]-[ferredoxin] + H2O = (2E)-4-hydroxy-3-methylbut-2-enyl diphosphate + 2 reduced [2Fe-2S]-[ferredoxin] + 2 H(+) [RHEA:24825]
  isopentenyl diphosphate + 2 oxidized [2Fe-2S]-[ferredoxin] + H2O = (2E)-4-hydroxy-3-methylbut-2-enyl diphosphate + 2 reduced [2Fe-2S]-[ferredoxin] + 2 H(+) [RHEA:24488]
